CreC sensory histidine kinase - phosphorylated (Alginate biosynthesis sensor protein KinB, kinB, UniProt O34206)

Organism: Pseudomonas aeruginosa
EC: 2.7.13.3
Copies in the complex: 2

Function:
Member of the two-component regulatory system AlgB/KinB involved in regulation of alginate biosynthesis genes. KinB functions as a membrane-associated protein kinase that phosphorylates AlgB, probably in response to environmental signals.